Organism: Azospirillum ramasamyi. Proteins placed by automatic annotation (unreviewed entries).

Sub-pathway: GDP-L-fucose from GDP-alpha-D-mannose
Step 2 of 2: GDP-L-fucose synthase (EC 1.1.1.271). Genes: fcl (DM194_22390, A0A2U9SDY4), fcl (DM194_26800, A0A2U9SGT8)
  GDP-beta-L-fucose + NADP(+) = GDP-4-dehydro-alpha-D-rhamnose + NADPH + H(+) [RHEA:18885]

Pathway: GDP-L-fucose biosynthesis via de novo pathway (nucleotide-sugar biosynthesis) in Azospirillum ramasamyi.
